One subsystem of EMBL GEMs Trabulsiella odontotermitis TbO2 3, a genome-scale metabolic model of Trabulsiella odontotermitis TbO2 3: 59 reactions and 82 genes.
The model file names no subsystems; reactions are grouped by the subsystem or pathway that their identifiers have in BiGG, VMH, KEGG or MetaCyc, so a group may be only a fragment of its pathway.

- ADP [cytosol] + Phosphate [cytosol] + 4 H+ [periplasm] => ATP [cytosol] + 3 H+ [cytosol] + H2O [cytosol]. ATP synthase (four protons for one ATP) (periplasm) (EC 3.6.3.14), encoded by (WP_000429386.1 and WP_038161316.1 and WP_038161321.1 and WP_049848769.1 and WP_049848775.1 and WP_054178113.1 and WP_054178114.1 and WP_054178115.1) or (WP_000429386.1 and WP_038161316.1 and WP_038161321.1 and WP_049848769.1 and WP_049848775.1 and WP_054178113.1 and WP_054178114.1 and WP_054178115.1 and WP_054178116.1).
- 2 H+ [cytosol] + 0.5 O2 [cytosol] + Ubiquinol-8 [cytosol] => H2O [cytosol] + Ubiquinone-8 [cytosol] + 2 H+ [extracellular space]. Cytochrome oxidase bd (ubiquinol-8: 2 protons), encoded by WP_054179935.1 and WP_054179936.1.
- 2 H+ [cytosol] + 0.5 O2 [cytosol] + Ubiquinol-8 [cytosol] => H2O [cytosol] + Ubiquinone-8 [cytosol] + 2 H+ [periplasm]. Cytochrome oxidase bd (ubiquinol-8: 2 protons) (periplasm), encoded by (WP_054179935.1 and WP_054179936.1) or (WP_054180076.1 and WP_054180077.1).
- 2.5 H+ [cytosol] + 0.5 O2 [cytosol] + Ubiquinol-8 [cytosol] => H2O [cytosol] + Ubiquinone-8 [cytosol] + 2.5 H+ [extracellular space]. Cytochrome oxidase bo3 (ubiquinol-8: 2.5 protons), encoded by WP_054180466.1 and WP_054180467.1 and WP_054180468.1 and WP_054180469.1.
- 4 H+ [cytosol] + 0.5 O2 [cytosol] + Ubiquinol-8 [cytosol] => H2O [cytosol] + Ubiquinone-8 [cytosol] + 4 H+ [periplasm]. Cytochrome oxidase bo3 (ubiquinol-8: 4 protons) (periplasm), encoded by WP_054180466.1 and WP_054180467.1 and WP_054180468.1 and WP_054180469.1.
- Formate [cytosol] + 3 H+ [cytosol] + Ubiquinone-8 [cytosol] => CO2 [cytosol] + Ubiquinol-8 [cytosol] + 2 H+ [extracellular space]. Formate dehydrogenase (quinone-8: 2 protons) (EC 1.2.2.1), encoded by WP_081005597.1 or (WP_054180107.1 and WP_054180108.1 and WP_054180109.1) or (WP_054180945.1 and WP_054180946.1 and WP_054180947.1).
- 2 H+ [cytosol] + Ubiquinone-8 [cytosol] + Formate [periplasm] => Ubiquinol-8 [cytosol] + CO2 [periplasm] + H+ [periplasm]. Formate dehydrogenase (quinone-8) (periplasm), encoded by (WP_054180107.1 and WP_054180947.1) or (WP_054180106.1 and WP_054180108.1 and WP_054180109.1) or (WP_054180107.1 and WP_054180108.1 and WP_054180109.1) or (WP_054180107.1 and WP_054180946.1 and WP_054180947.1) or (WP_054180945.1 and WP_054180946.1 and WP_054180947.1).
- 2 H+ [cytosol] + Ubiquinone-8 [cytosol] + Formate [periplasm] => CO2 [cytosol] + Ubiquinol-8 [cytosol] + H+ [periplasm]. Formate dehydrogenase (quinone-8) (periplasm) (EC 1.2.2.1), encoded by (WP_054180107.1 and WP_054180108.1 and WP_054180109.1) or (WP_054180945.1 and WP_054180946.1 and WP_054180947.1).
- Glycerol 3-phosphate + Ubiquinone-8 => Dihydroxyacetone phosphate + Ubiquinol-8 in the cytosol. Glycerol-3-phosphate dehydrogenase (ubiquinone-8), encoded by WP_054177896.1 or (WP_054179262.1 and WP_054179263.1 and WP_054179355.1).
- Ubiquinone-8 [cytosol] + D-Glucose [extracellular space] + H2O [extracellular space] => Ubiquinol-8 [cytosol] + D-Gluconate [extracellular space] + H+ [extracellular space]. Glucose dehydrogenase (ubiquinone-8 as acceptor), encoded by WP_054178393.1.
- Ubiquinone-8 [cytosol] + D-Glucose [periplasm] + H2O [periplasm] => Ubiquinol-8 [cytosol] + D-Gluconate [periplasm] + H+ [periplasm]. Glucose dehydrogenase (ubiquinone-8 as acceptor) (periplasm), encoded by WP_054178393.1 or WP_054179581.1 or WP_054180220.1.
- 2 H+ [cytosol] + H2 [cytosol] + Ubiquinone-8 [cytosol] => Ubiquinol-8 [cytosol] + 2 H+ [extracellular space]. Hydrogenase (ubiquinone-8: 2 protons), encoded by WP_054178750.1 and WP_054178753.1.
- 2 H+ [cytosol] + H2 [cytosol] + Ubiquinone-8 [cytosol] => Ubiquinol-8 [cytosol] + 2 H+ [periplasm]. Hydrogenase (ubiquinone-8: 2 protons) (periplasm), encoded by (WP_054178750.1 and WP_054178753.1) or (WP_054178750.1 and WP_054178751.1 and WP_054178752.1 and WP_054178753.1).
- D-Lactate + Ubiquinone-8 => Pyruvate + Ubiquinol-8 in the cytosol. D-lactate dehydrogenase, encoded by WP_054179189.1.
- H2O + Pyruvate + Ubiquinone-8 => Acetate + CO2 + Ubiquinol-8 in the cytosol. Pyruvate oxidase, encoded by WP_054179166.1.
- L-Lactate + Ubiquinone-8 => Pyruvate + Ubiquinol-8 in the cytosol. L-Lactate dehydrogenase (ubiquinone) (EC 1.1.2.3), encoded by WP_054178016.1 or WP_072171027.1.
- 4 H+ [cytosol] + NADH [cytosol] + Ubiquinone-8 [cytosol] => NAD+ [cytosol] + Ubiquinol-8 [cytosol] + 3 H+ [extracellular space]. NADH dehydrogenase (ubiquinone-8 & 3 protons) (EC 1.6.5.3), encoded by WP_002913178.1 and WP_038156609.1 and WP_038156613.1 and WP_038156615.1 and WP_038156626.1 and WP_054179278.1 and WP_054179279.1 and WP_054179280.1 and WP_054179281.1 and WP_054179282.1 and WP_054179283.1 and WP_054179284.1 and WP_054179359.1.
- 4 H+ [cytosol] + NADH [cytosol] + Ubiquinone-8 [cytosol] => NAD+ [cytosol] + Ubiquinol-8 [cytosol] + 3 H+ [periplasm]. NADH dehydrogenase (ubiquinone-8 & 3 protons) (periplasm) (EC 1.6.5.3), encoded by WP_002913178.1 and WP_038156609.1 and WP_038156613.1 and WP_038156615.1 and WP_038156626.1 and WP_054179278.1 and WP_054179279.1 and WP_054179280.1 and WP_054179281.1 and WP_054179282.1 and WP_054179283.1 and WP_054179284.1 and WP_054179359.1.
- H+ + NADH + Ubiquinone-8 => NAD+ + Ubiquinol-8 in the cytosol. NADH dehydrogenase (ubiquinone-8 ), encoded by WP_054178663.1.
- H+ + NADPH + Ubiquinone-8 => NADP+ + Ubiquinol-8 in the cytosol. NADPH Quinone Reductase (Ubiquinone-8), encoded by WP_054178861.1 or WP_054179766.1 or WP_054180635.1.
- NAD+ + NADPH => NADH + NADP+ in the cytosol. NAD transhydrogenase (EC 1.6.1.3), encoded by WP_054178063.1 or (WP_054180178.1 and WP_054180179.1).
- 2 H+ [cytosol] + Nitrate [cytosol] + Ubiquinol-8 [cytosol] => H2O [cytosol] + Nitrite [cytosol] + Ubiquinone-8 [cytosol] + 2 H+ [extracellular space]. Nitrate reductase (Ubiquinol-8), encoded by WP_054180844.1 and WP_054180845.1 and WP_054180846.1 and WP_054180847.1.
- 5 H+ + 3 NADH + Nitrite => 2 H2O + 3 NAD+ + Ammonium in the cytosol. Nitrite Reductase (NADH) (EC 1.7.1.4), encoded by WP_054177850.1 and WP_054177851.1.
- 2 H+ [cytosol] + Nitrate [cytosol] + Ubiquinol-8 [cytosol] => H2O [cytosol] + Nitrite [cytosol] + Ubiquinone-8 [cytosol] + 2 H+ [periplasm]. Nitrate reductase (Ubiquinol-8) (periplasm), encoded by WP_054180844.1 and WP_054180845.1 and WP_054180846.1 and WP_054180847.1.
- H+ + NADPH + Ubiquinone => NADP+ + Ubiquinol in the cytosol. QRr, encoded by WP_054180337.1.
- FADH2 + Ubiquinone-8 => FAD + Ubiquinol-8 in the cytosol. Succinate dehyrdogenase, encoded by WP_054179926.1 and WP_054179927.1 and WP_054179928.1 and WP_054179929.1.
- NADH [cytosol] + NADP+ [cytosol] + 2 H+ [extracellular space] => 2 H+ [cytosol] + NAD+ [cytosol] + NADPH [cytosol]. NAD(P) transhydrogenase (EC 1.6.1.1), encoded by WP_054180178.1 and WP_054180179.1.
- NADH [cytosol] + NADP+ [cytosol] + 2 H+ [periplasm] => 2 H+ [cytosol] + NAD+ [cytosol] + NADPH [cytosol]. NAD(P) transhydrogenase (periplasm) (EC 1.6.1.1), encoded by WP_054180178.1 and WP_054180179.1.
- H+ + NADPH + Oxidized thioredoxin => NADP+ + Reduced thioredoxin in the cytosol. Thioredoxin reductase (NADPH) (EC 1.8.1.9), encoded by WP_054179152.1 or WP_054179372.1 or WP_054179863.1 or (WP_054179152.1 and WP_054179372.1) or (WP_054179152.1 and WP_054180986.1).
- Menaquinol 8 [cytosol] + Dimethyl sulfoxide [extracellular space] => Menaquinone 8 [cytosol] + Dimethyl sulfide [extracellular space] + H2O [extracellular space]. Dimethyl sulfoxide reductase (Menaquinol 8), encoded by WP_054180081.1 and WP_054180082.1.
- Formate [cytosol] + 3 H+ [cytosol] + Menaquinone 8 [cytosol] => CO2 [cytosol] + Menaquinol 8 [cytosol] + 2 H+ [extracellular space]. Formate Dehydrogenase (menaquinone-8: 2 protons) (EC 1.2.2.1), encoded by (WP_054180107.1 and WP_054180108.1 and WP_054180109.1) or (WP_054180945.1 and WP_054180946.1 and WP_054180947.1).
- Menaquinol 8 [cytosol] + Dimethyl sulfoxide [periplasm] => Menaquinone 8 [cytosol] + Dimethyl sulfide [periplasm] + H2O [periplasm]. Dimethyl sulfoxide reductase (Menaquinol 8) (periplasm), encoded by WP_054180081.1 and WP_054180082.1.
- 2 H+ [cytosol] + Menaquinone 8 [cytosol] + Formate [periplasm] => Menaquinol 8 [cytosol] + CO2 [periplasm] + H+ [periplasm]. Formate Dehydrogenase (menaquinone-8) (periplasm), encoded by (WP_054180106.1 and WP_054180108.1 and WP_054180109.1) or (WP_054180107.1 and WP_054180108.1 and WP_054180109.1) or (WP_054180107.1 and WP_054180946.1 and WP_054180947.1) or (WP_054180945.1 and WP_054180946.1 and WP_054180947.1).
- 2 H+ [cytosol] + Menaquinol 8 [cytosol] + Nitrate [cytosol] => H2O [cytosol] + Menaquinone 8 [cytosol] + Nitrite [cytosol] + 2 H+ [extracellular space]. Nitrate reductase (Menaquinol-8), encoded by WP_054180844.1 and WP_054180845.1 and WP_054180846.1 and WP_054180847.1.
- 2 H+ [cytosol] + Menaquinone 8 [cytosol] + Formate [periplasm] => CO2 [cytosol] + Menaquinol 8 [cytosol] + H+ [periplasm]. Formate Dehydrogenase (menaquinone-8) (periplasm) (EC 1.2.2.1), encoded by (WP_054180107.1 and WP_054180108.1 and WP_054180109.1) or (WP_054180945.1 and WP_054180946.1 and WP_054180947.1).
- 2 H+ [cytosol] + Menaquinol 8 [cytosol] + Nitrate [cytosol] => H2O [cytosol] + Menaquinone 8 [cytosol] + Nitrite [cytosol] + 2 H+ [periplasm]. Nitrate reductase (Menaquinol-8) (periplasm), encoded by WP_054180844.1 and WP_054180845.1 and WP_054180846.1 and WP_054180847.1.
- Glycerol 3-phosphate + Menaquinone 8 => Dihydroxyacetone phosphate + Menaquinol 8 in the cytosol. Glycerol-3-phosphate dehydrogenase (menaquinone-8), encoded by WP_054179262.1 and WP_054179263.1 and WP_054179355.1.
- Menaquinol 8 [cytosol] + H+ [extracellular space] + Trimethylamine N-oxide [extracellular space] => Menaquinone 8 [cytosol] + H2O [extracellular space] + Trimethylamine [extracellular space]. Trimethylamine N-oxide reductase (menaquinol 8), encoded by WP_054180081.1 and WP_054180082.1.
- 2 H+ [cytosol] + H2 [cytosol] + Menaquinone 8 [cytosol] => Menaquinol 8 [cytosol] + 2 H+ [periplasm]. Hydrogenase (menaquinone8: 2 protons) (periplasm), encoded by (WP_054178750.1 and WP_054178753.1) or (WP_054178750.1 and WP_054178751.1 and WP_054178752.1 and WP_054178753.1).
- Menaquinol 8 [cytosol] + H+ [periplasm] + Trimethylamine N-oxide [periplasm] => Menaquinone 8 [cytosol] + H2O [periplasm] + Trimethylamine [periplasm]. Trimethylamine N-oxide reductase (menaquinol 8) (periplasm), encoded by WP_054180081.1 and WP_054180082.1.
- L-Lactate + Menaquinone 8 => Menaquinol 8 + Pyruvate in the cytosol. L-Lactate dehydrogenase (menaquinone) (EC 1.1.2.3), encoded by WP_054178016.1 or WP_072171027.1.
- H+ + Menaquinone 8 + NADH => Menaquinol 8 + NAD+ in the cytosol. NADH dehydrogenase (menaquinone-8 & 0 protons), encoded by WP_054178663.1 or WP_054178742.1.
- 4 H+ [cytosol] + Menaquinone 8 [cytosol] + NADH [cytosol] => Menaquinol 8 [cytosol] + NAD+ [cytosol] + 3 H+ [periplasm]. NADH dehydrogenase (menaquinone-8 & 3 protons) (periplasm) (EC 1.6.5.3), encoded by WP_002913178.1 and WP_038156609.1 and WP_038156613.1 and WP_038156615.1 and WP_038156626.1 and WP_054179278.1 and WP_054179279.1 and WP_054179280.1 and WP_054179281.1 and WP_054179282.1 and WP_054179283.1 and WP_054179284.1 and WP_054179359.1.
- 3 H+ [cytosol] + Menaquinone 8 [cytosol] + NADH [cytosol] => Menaquinol 8 [cytosol] + NAD+ [cytosol] + 2 H+ [extracellular space]. NADH dehydrogenase (menaquinone-8 & 2 protons) (EC 1.6.5.3), encoded by WP_002913178.1 and WP_038156609.1 and WP_038156613.1 and WP_038156615.1 and WP_038156626.1 and WP_054179278.1 and WP_054179279.1 and WP_054179280.1 and WP_054179281.1 and WP_054179282.1 and WP_054179283.1 and WP_054179284.1 and WP_054179359.1.
- H+ + Menaquinone 8 + NADPH => Menaquinol 8 + NADP+ in the cytosol. NADPH Quinone Reductase (Menaquinone-8), encoded by WP_054178742.1 or WP_054178861.1.
- 2-Demethylmenaquinol 8 [cytosol] + Dimethyl sulfoxide [extracellular space] => 2-Demethylmenaquinone 8 [cytosol] + Dimethyl sulfide [extracellular space] + H2O [extracellular space]. Dimethyl sulfoxide reductase (Demethylmenaquinol 8), encoded by WP_054180081.1 and WP_054180082.1.
- 2-Demethylmenaquinone 8 + Glycerol 3-phosphate => 2-Demethylmenaquinol 8 + Dihydroxyacetone phosphate in the cytosol. Glycerol-3-phosphate dehydrogenase (demethylmenaquinone-8) (EC 1.1.99.5), encoded by WP_054179262.1 and WP_054179263.1 and WP_054179355.1.
- 2-Demethylmenaquinol 8 [cytosol] + Dimethyl sulfoxide [periplasm] => 2-Demethylmenaquinone 8 [cytosol] + Dimethyl sulfide [periplasm] + H2O [periplasm]. Dimethyl sulfoxide reductase (Demethylmenaquinol 8) (periplasm), encoded by WP_054180081.1 and WP_054180082.1.
- 2-Demethylmenaquinone 8 [cytosol] + 2 H+ [cytosol] + H2 [cytosol] => 2-Demethylmenaquinol 8 [cytosol] + 2 H+ [extracellular space]. Hydrogenase (Demethylmenaquinone-8: 2 protons) (EC 1.18.99.1), encoded by WP_054178750.1 and WP_054178753.1.
- 2-Demethylmenaquinol 8 [cytosol] + Tetrathionate [periplasm] => 2-Demethylmenaquinone 8 [cytosol] + 2 H+ [periplasm] + 2 Thiosulfate [periplasm]. Tetrathionate Dehydrogenase Demethylmenaquinol 8 periplasm, no gene assigned.
- 2-Demethylmenaquinone 8 [cytosol] + 2 H+ [cytosol] + H2 [cytosol] => 2-Demethylmenaquinol 8 [cytosol] + 2 H+ [periplasm]. Hydrogenase (Demethylmenaquinone-8: 2 protons) (periplasm) (EC 1.18.99.1), encoded by (WP_054178750.1 and WP_054178753.1) or (WP_054178750.1 and WP_054178751.1 and WP_054178752.1 and WP_054178753.1).
- 2-Demethylmenaquinol 8 [cytosol] + H+ [extracellular space] + Trimethylamine N-oxide [extracellular space] => 2-Demethylmenaquinone 8 [cytosol] + H2O [extracellular space] + Trimethylamine [extracellular space]. Trimethylamine N-oxide reductase (demethylmenaquinol 8), encoded by WP_054180081.1 and WP_054180082.1.
- 2-Demethylmenaquinone 8 [cytosol] + 4 H+ [cytosol] + NADH [cytosol] => 2-Demethylmenaquinol 8 [cytosol] + NAD+ [cytosol] + 3 H+ [periplasm]. NADH dehydrogenase (demethylmenaquinone-8 & 3 protons) (periplasm) (EC 1.6.5.3), encoded by WP_002913178.1 and WP_038156609.1 and WP_038156613.1 and WP_038156615.1 and WP_038156626.1 and WP_054179278.1 and WP_054179279.1 and WP_054179280.1 and WP_054179281.1 and WP_054179282.1 and WP_054179283.1 and WP_054179284.1 and WP_054179359.1.
- 2-Demethylmenaquinol 8 [cytosol] + H+ [periplasm] + Trimethylamine N-oxide [periplasm] => 2-Demethylmenaquinone 8 [cytosol] + H2O [periplasm] + Trimethylamine [periplasm]. Trimethylamine N-oxide reductase (demethylmenaquinol 8) (periplasm), encoded by WP_054180081.1 and WP_054180082.1.
- 2-Demethylmenaquinone 8 [cytosol] + 3.8 H+ [cytosol] + NADH [cytosol] => 2-Demethylmenaquinol 8 [cytosol] + NAD+ [cytosol] + 2.8 H+ [extracellular space]. NADH dehydrogenase (demethylmenaquinone-8 & 2.8 protons) (EC 1.6.5.3), encoded by WP_002913178.1 and WP_038156609.1 and WP_038156613.1 and WP_038156615.1 and WP_038156626.1 and WP_054179278.1 and WP_054179279.1 and WP_054179280.1 and WP_054179281.1 and WP_054179282.1 and WP_054179283.1 and WP_054179284.1 and WP_054179359.1.
- 2-Demethylmenaquinone 8 + H+ + NADH => 2-Demethylmenaquinol 8 + NAD+ in the cytosol. NADH dehydrogenase (demethylmenaquinone-8 & 0 protons), encoded by WP_054178663.1.
- 2-Demethylmenaquinone 8 + H+ + NADPH => 2-Demethylmenaquinol 8 + NADP+ in the cytosol. NADPH Quinone Reductase (2-Demethylmenaquinone-8), encoded by WP_054178861.1.
- Fumarate + Ubiquinol-8 => Ubiquinone-8 + Succinate in the cytosol. Fumarate reductase, encoded by WP_038156317.1 and WP_054179680.1 and WP_054179681.1 and WP_054179682.1.
- Ubiquinone-8 + Succinate => Fumarate + Ubiquinol-8 in the cytosol. Succinate dehydrogenase (irreversible), encoded by WP_054179926.1 and WP_054179927.1 and WP_054179928.1 and WP_054179929.1.

Genes: WP_000429386.1, WP_038161316.1, WP_038161321.1, WP_049848769.1, WP_049848775.1, WP_054178113.1, WP_054178114.1, WP_054178115.1, WP_054178116.1, WP_054179935.1, WP_054179936.1, WP_054180076.1, WP_054180077.1, WP_054180466.1, WP_054180467.1, WP_054180468.1, WP_054180469.1, WP_054180081.1, WP_054180082.1, WP_081005597.1, WP_054180107.1, WP_054180108.1, WP_054180109.1, WP_054180945.1, WP_054180946.1, WP_054180947.1, WP_054180106.1, WP_038156317.1, WP_054179680.1, WP_054179681.1, WP_054179682.1, WP_054177896.1, WP_054179262.1, WP_054179263.1, WP_054179355.1, WP_054178393.1, WP_054179581.1, WP_054180220.1, WP_054178750.1, WP_054178753.1, WP_054178751.1, WP_054178752.1, WP_054179189.1, WP_054178016.1, WP_072171027.1, WP_054178663.1, WP_054178742.1, WP_002913178.1, WP_038156609.1, WP_038156613.1, WP_038156615.1, WP_038156626.1, WP_054179278.1, WP_054179279.1, WP_054179280.1, WP_054179281.1, WP_054179282.1, WP_054179283.1, WP_054179284.1, WP_054179359.1, WP_054178861.1, WP_054179766.1, WP_054180635.1, WP_054178063.1, WP_054180178.1, WP_054180179.1, WP_054180844.1, WP_054180845.1, WP_054180846.1, WP_054180847.1, WP_054177850.1, WP_054177851.1, WP_054179166.1, WP_054180337.1, WP_054179926.1, WP_054179927.1, WP_054179928.1, WP_054179929.1, WP_054179152.1, WP_054179372.1, WP_054179863.1, WP_054180986.1

Subsystem: Oxidative Phosphorylation